Organism: Homo sapiens

Components:
1. CHAD (Chondroadherin, UniProt O15335)
2. CNPY4 (Protein canopy homolog 4, UniProt Q8N129)
3. RXFP2 (Relaxin receptor 2, UniProt Q8WXD0)

hu.MAP: huMAP3_11901.1
Evidence: machine learning method evidence used in automatic assertion (ECO:0008004)

Complex: Predicted complex CHAD-CNPY4-RXFP2
Complex Portal accession: CPX-25569